MapMan bin: Cellular respiration > oxidative phosphorylation > NADH dehydrogenase complex > non-core modules > beta subcomplex > component NDUFB7
Species: Hordeum vulgare
Database: MapMan bin assignment (PLAZA 5.0)
Identifier: 2.4.1.4.2.5
Parent bin: Cellular respiration > oxidative phosphorylation > NADH dehydrogenase complex > non-core modules > beta subcomplex

Genes assigned to this bin (1):
- Horvu_MOREX_4H01G487700
